Organism: Phycisphaera mikurensis NBRC 102666. Proteins placed by automatic annotation (unreviewed entries).

Sub-pathway: L-valine from pyruvate
Step 1 of 4: acetolactate synthase (EC 2.2.1.6). Genes: ilvB (PSMK_18950, I0IFL6), ilvN (PSMK_22900, I0IGR1)
  2 pyruvate + H(+) = (2S)-2-acetolactate + CO2 [RHEA:25249]
Step 2 of 4: ketol-acid reductoisomerase (NADP(+)) (EC 1.1.1.86); ketol-acid reductoisomerase [NAD(P)(+)] (EC 1.1.1.383). Genes: ilvC (PSMK_19520, I0IFS3)
  (2R)-2,3-dihydroxy-3-methylbutanoate + NADP(+) = (2S)-2-acetolactate + NADPH + H(+) [RHEA:22068]
  (2R,3R)-2,3-dihydroxy-3-methylpentanoate + NADP(+) = (S)-2-ethyl-2-hydroxy-3-oxobutanoate + NADPH + H(+) [RHEA:13493]
Step 3 of 4: dihydroxy-acid dehydratase (EC 4.2.1.9). Genes: ilvD (PSMK_22000, I0IGH1)
  (2R)-2,3-dihydroxy-3-methylbutanoate = 3-methyl-2-oxobutanoate + H2O [RHEA:24809]
  (2R,3R)-2,3-dihydroxy-3-methylpentanoate = (S)-3-methyl-2-oxopentanoate + H2O [RHEA:27694]
Step 4 of 4: branched-chain-amino-acid transaminase (EC 2.6.1.42). Genes: ilvE (PSMK_21370, I0IGA8)
  L-valine + 2-oxoglutarate = 3-methyl-2-oxobutanoate + L-glutamate [RHEA:24813]
  L-isoleucine + 2-oxoglutarate = (S)-3-methyl-2-oxopentanoate + L-glutamate [RHEA:24801]
  L-leucine + 2-oxoglutarate = 4-methyl-2-oxopentanoate + L-glutamate [RHEA:18321]

Pathway: L-valine biosynthesis (amino-acid biosynthesis) in Phycisphaera mikurensis NBRC 102666.
